Pathway: Biosynthesis of various plant secondary metabolites - Parabacteroides absconsus
KEGG pathway pabc00999
Organism: Parabacteroides absconsus (Prokaryotes > Bacteria > Bacteroidota > Parabacteroides)
Projected from a reference pathway through KEGG orthologs, so not all of it need apply to this organism.
Only part of this genome's gene assignments is listed here.
Class: Metabolism > Biosynthesis of other secondary metabolites

## Reactions
* L-Methionine => S-Adenosyl-L-methionine. Orthophosphate + Diphosphate + S-Adenosyl-L-methionine <=> ATP + L-Methionine + H2O (R00177, EC 2.5.1.6). Catalysed by S-adenosylmethionine synthetase: metK (NEE14_009570).
